Glycolysis / Gluconeogenesis - Geodermatophilus obscurus
KEGG pathway gob00010
Organism: Geodermatophilus obscurus (Prokaryotes > Bacteria > Actinomycetota > Geodermatophilus)
Projected from a reference pathway through KEGG orthologs, so not all of it need apply to this organism.
Class: Metabolism > Carbohydrate metabolism

Glycolysis is the process of converting glucose into pyruvate and generating small amounts of ATP (energy) and NADH (reducing power). It is a central pathway that produces important precursor metabolites: six-carbon compounds of glucose-6P and fructose-6P and three-carbon compounds of glycerone-P, glyceraldehyde-3P, glycerate-3P, phosphoenolpyruvate, and pyruvate. Acetyl-CoA, another important precursor metabolite, is produced by oxidative decarboxylation of pyruvate. When the enzyme genes of this pathway are examined in completely sequenced genomes, the reaction steps of three-carbon compounds from glycerone-P to pyruvate form a conserved core module, which is found in almost all organisms and which sometimes contains operon structures in bacterial genomes. Gluconeogenesis is a synthesis pathway of glucose from noncarbohydrate precursors. It is essentially a reversal of glycolysis with minor variations of alternative paths.

Glycolysis (Embden-Meyerhof pathway), glucose => pyruvate (module M00001, complete in this genome):
1. alpha-D-Glucose => alpha-D-Glucose 6-phosphate. ATP + alpha-D-Glucose <=> ADP + alpha-D-Glucose 6-phosphate (R01786, EC 2.7.1.2). Catalysed by glucokinase: Gobs_3326. Alternatively: Polyphosphate + alpha-D-Glucose <=> Polyphosphate + alpha-D-Glucose 6-phosphate (R02189, EC 2.7.1.63). Catalysed by polyphosphate glucokinase: Gobs_1865.
2. alpha-D-Glucose 6-phosphate <=> D-Fructose 6-phosphate (R13199, EC 5.3.1.9). Catalysed by glucose-6-phosphate isomerase: Gobs_2056, Gobs_2191.
3. D-Fructose 6-phosphate => D-Fructose 1,6-bisphosphate. ATP + D-Fructose 6-phosphate <=> ADP + D-Fructose 1,6-bisphosphate (R00756, EC 2.7.1.11). Catalysed by 6-phosphofructokinase 1: Gobs_2799; ATP-dependent phosphofructokinase / diphosphate-dependent phosphofructokinase: Gobs_2244, Gobs_3319.
4. D-Fructose 1,6-bisphosphate <=> Glycerone phosphate + D-Glyceraldehyde 3-phosphate (R01068, EC 4.1.2.13). Catalysed by fructose-bisphosphate aldolase, class II: Gobs_4782.
5. Glycerone phosphate <=> D-Glyceraldehyde 3-phosphate. D-Glyceraldehyde 3-phosphate <=> Glycerone phosphate (R01015, EC 5.3.1.1). Catalysed by triosephosphate isomerase (TIM): Gobs_2048.
6. D-Glyceraldehyde 3-phosphate <=> 3-Phospho-D-glyceroyl phosphate. D-Glyceraldehyde 3-phosphate + Orthophosphate + NAD+ <=> 3-Phospho-D-glyceroyl phosphate + NADH + H+ (R01061, EC 1.2.1.12). Catalysed by glyceraldehyde 3-phosphate dehydrogenase (phosphorylating): Gobs_2046.
7. 3-Phospho-D-glyceroyl phosphate <=> 3-Phospho-D-glycerate. ATP + 3-Phospho-D-glycerate <=> ADP + 3-Phospho-D-glyceroyl phosphate (R01512, EC 2.7.2.3). Catalysed by phosphoglycerate kinase: Gobs_2047.
8. 3-Phospho-D-glycerate <=> 2-Phospho-D-glycerate. 2-Phospho-D-glycerate <=> 3-Phospho-D-glycerate (R01518, EC 5.4.2.11). Catalysed by 2,3-bisphosphoglycerate-dependent phosphoglycerate mutase: Gobs_4605.
9. 2-Phospho-D-glycerate <=> Phosphoenolpyruvate. 2-Phospho-D-glycerate <=> Phosphoenolpyruvate + H2O (R00658, EC 4.2.1.11). Catalysed by enolase 1/2/3: Gobs_0920.
10. Phosphoenolpyruvate => Pyruvate. ATP + Pyruvate <=> ADP + Phosphoenolpyruvate (R00200, EC 2.7.1.40). Catalysed by pyruvate kinase: Gobs_3211.

Gluconeogenesis, oxaloacetate => fructose-6P (module M00003, complete in this genome):
1. Oxaloacetate => Phosphoenolpyruvate. GTP + Oxaloacetate <=> GDP + Phosphoenolpyruvate + CO2 (R00431, EC 4.1.1.32). Catalysed by phosphoenolpyruvate carboxykinase (GTP): Gobs_4876. Alternatively: ITP + Oxaloacetate <=> IDP + Phosphoenolpyruvate + CO2 (R00726, EC 4.1.1.32). Catalysed by phosphoenolpyruvate carboxykinase (GTP): Gobs_4876.
2. Phosphoenolpyruvate <=> 2-Phospho-D-glycerate. Reaction R00658 (Gobs_0920), as in step 9 of module M00001.
3. 2-Phospho-D-glycerate <=> 3-Phospho-D-glycerate. Reaction R01518 (Gobs_4605), as in step 8 of module M00001.
4. 3-Phospho-D-glycerate <=> 3-Phospho-D-glyceroyl phosphate. Reaction R01512 (Gobs_2047), as in step 7 of module M00001.
5. 3-Phospho-D-glyceroyl phosphate <=> D-Glyceraldehyde 3-phosphate. Reaction R01061 (Gobs_2046), as in step 6 of module M00001.
6. D-Glyceraldehyde 3-phosphate <=> Glycerone phosphate. Reaction R01015 (Gobs_2048), as in step 5 of module M00001.
7. Glycerone phosphate + D-Glyceraldehyde 3-phosphate <=> D-Fructose 1,6-bisphosphate. Reaction R01068 (Gobs_4782), as in step 4 of module M00001.
8. D-Fructose 1,6-bisphosphate => D-Fructose 6-phosphate. D-Fructose 1,6-bisphosphate + H2O <=> D-Fructose 6-phosphate + Orthophosphate (R00762, EC 3.1.3.11). Catalysed by fructose-1,6-bisphosphatase II: Gobs_1003.

Pyruvate oxidation, pyruvate => acetyl-CoA (module M00307, complete in this genome):
1. Pyruvate + Thiamin diphosphate => 2-(alpha-Hydroxyethyl)thiamine diphosphate. Pyruvate + Thiamin diphosphate <=> 2-(alpha-Hydroxyethyl)thiamine diphosphate + CO2 (R00014, EC 1.2.4.1). Catalysed by pyruvate dehydrogenase E1 component: Gobs_2967, Gobs_3504.
2. 2-(alpha-Hydroxyethyl)thiamine diphosphate + Enzyme N6-(lipoyl)lysine <=> [Dihydrolipoyllysine-residue acetyltransferase] S-acetyldihydrolipoyllysine + Thiamin diphosphate (R03270, EC 1.2.4.1). Catalysed by pyruvate dehydrogenase E1 component: Gobs_2967, Gobs_3504.
3. [Dihydrolipoyllysine-residue acetyltransferase] S-acetyldihydrolipoyllysine <=> Acetyl-CoA + Enzyme N6-(dihydrolipoyl)lysine. Acetyl-CoA + Enzyme N6-(dihydrolipoyl)lysine <=> CoA + [Dihydrolipoyllysine-residue acetyltransferase] S-acetyldihydrolipoyllysine (R02569, EC 2.3.1.12). Catalysed by pyruvate dehydrogenase E2 component (dihydrolipoyllysine-residue acetyltransferase): Gobs_2966, Gobs_3361.
  Alternative to steps 1-3: Pyruvate => Acetyl-CoA. Pyruvate + CoA + NAD+ <=> Acetyl-CoA + CO2 + NADH + H+ (R00209, EC 1.2.1.104). Catalysed by pyruvate dehydrogenase E1 component: Gobs_2967, Gobs_3504; dihydrolipoyl dehydrogenase: Gobs_2965, Gobs_3360; pyruvate dehydrogenase E2 component (dihydrolipoyllysine-residue acetyltransferase): Gobs_2966, Gobs_3361. Alternatively: 2 Reduced ferredoxin + Acetyl-CoA + CO2 + 2 H+ <=> 2 Oxidized ferredoxin + Pyruvate + CoA (R01196, EC 1.2.7.11). Catalysed by 2-oxoglutarate/2-oxoacid ferredoxin oxidoreductase subunit alpha: Gobs_4538; 2-oxoglutarate/2-oxoacid ferredoxin oxidoreductase subunit beta: Gobs_4539.
4. Enzyme N6-(dihydrolipoyl)lysine <=> Enzyme N6-(lipoyl)lysine. Enzyme N6-(dihydrolipoyl)lysine + NAD+ <=> Enzyme N6-(lipoyl)lysine + NADH + H+ (R07618, EC 1.8.1.4). Catalysed by dihydrolipoyl dehydrogenase: Gobs_2965, Gobs_3360.

Further reactions:
  alpha-D-Glucose <=> beta-D-Glucose (R01602, EC 5.1.3.3). Catalysed by aldose 1-epimerase: Gobs_0044, Gobs_1269.
  beta-D-Glucose => beta-D-Glucose 6-phosphate. ATP + beta-D-Glucose <=> ADP + beta-D-Glucose 6-phosphate (R01600, EC 2.7.1.2). Catalysed by glucokinase: Gobs_3326.
  beta-D-Glucose => beta-D-Glucose 6-phosphate. Polyphosphate + beta-D-Glucose <=> Polyphosphate + beta-D-Glucose 6-phosphate (R02187, EC 2.7.1.63). Catalysed by polyphosphate glucokinase: Gobs_1865.
  alpha-D-Glucose 6-phosphate <=> beta-D-Glucose 6-phosphate (R02739, EC 5.3.1.9). Catalysed by glucose-6-phosphate isomerase: Gobs_2056, Gobs_2191.
  alpha-D-Glucose 6-phosphate <=> beta-D-Fructose 6-phosphate (R02740, EC 5.3.1.9). Catalysed by glucose-6-phosphate isomerase: Gobs_2056, Gobs_2191.
  D-Fructose 6-phosphate <=> D-Fructose 1,6-bisphosphate. Diphosphate + D-Fructose 6-phosphate <=> Orthophosphate + D-Fructose 1,6-bisphosphate (R00764, EC 2.7.1.90). Catalysed by ATP-dependent phosphofructokinase / diphosphate-dependent phosphofructokinase: Gobs_2244, Gobs_3319.
  Pyruvate <=> Phosphoenolpyruvate. ATP + Pyruvate + H2O <=> AMP + Phosphoenolpyruvate + Orthophosphate (R00199, EC 2.7.9.2). Catalysed by pyruvate, water dikinase: Gobs_2869.
  Pyruvate <=> Phosphoenolpyruvate. ATP + Pyruvate + Orthophosphate <=> AMP + Phosphoenolpyruvate + Diphosphate (R00206, EC 2.7.9.1). Catalysed by pyruvate, orthophosphate dikinase: Gobs_1672.
  Acetyl-CoA => Acetate. ATP + Acetate + CoA <=> ADP + Acetyl-CoA + Orthophosphate (R00229, EC 6.2.1.13). Catalysed by acetate---CoA ligase (ADP-forming): Gobs_3774.
  Acetate => Acetyl-CoA. ATP + Acetate + CoA <=> AMP + Diphosphate + Acetyl-CoA (R00235, EC 6.2.1.1). Catalysed by acetyl-CoA synthetase: Gobs_0526, Gobs_2378.
  Acetaldehyde <=> Acetate. Acetaldehyde + NAD+ + H2O <=> Acetate + NADH + H+ (R00710, EC 1.2.1.3). Catalysed by aldehyde dehydrogenase (NAD+): Gobs_4391.
  Ethanol <=> Acetaldehyde. Ethanol + NAD+ <=> Acetaldehyde + NADH + H+ (R00754, EC 1.1.1.1). Catalysed by alcohol dehydrogenase, propanol-preferring: Gobs_3710, Gobs_4903.
  D-Glucose 1-phosphate <=> alpha-D-Glucose 6-phosphate (R00959, EC 5.4.2.2). Catalysed by phosphoglucomutase: Gobs_5043.
  Ethanol <=> Acetaldehyde. Ethanol + 2 Ferricytochrome c <=> 2 Ferrocytochrome c + Acetaldehyde + 2 H+ (R05198, EC 1.1.2.8). Catalysed by alcohol dehydrogenase (cytochrome c): Gobs_2451.

Modules complete in this genome:
  Glycolysis, core module involving three-carbon compounds (M00002)
  Gluconeogenesis, oxaloacetate => fructose-6P (M00003)
  Glycolysis (Embden-Meyerhof pathway), glucose => pyruvate (M00001)
  Pyruvate oxidation, pyruvate => acetyl-CoA (M00307)
